Organism: Syntrophotalea carbinolica DSM 2380. Proteins placed by automatic annotation (unreviewed entries).

Member. Genes: Pcar_2447 (Q3A1S1)
  butanoate + acetyl-CoA = butanoyl-CoA + acetate [RHEA:30071]

Pathway: butanoate metabolism (lipid metabolism) in Syntrophotalea carbinolica DSM 2380.
